Carbon fixation pathways in prokaryotes - Jatrophihabitans cynanchi
KEGG pathway jcy00720
Organism: Jatrophihabitans cynanchi (Prokaryotes > Bacteria > Actinomycetota > Jatrophihabitans)
The steps and any description are KEGG's general ones. This genome's genes are matched to them by orthology.
Only part of this genome's gene assignments is listed here.
Class: Metabolism > Energy metabolism

[Reductive citrate cycle (Arnon-Buchanan cycle) (module M00173, partly present)]
1. Acetyl-CoA => Pyruvate. 2 Reduced ferredoxin + Acetyl-CoA + CO2 + 2 H+ <=> 2 Oxidized ferredoxin + Pyruvate + CoA (R01196, EC 1.2.7.1, 1.2.7.11). Catalysed by pyruvate ferredoxin oxidoreductase alpha subunit: M6B22_02595; pyruvate ferredoxin oxidoreductase beta subunit: M6B22_02590; pyruvate ferredoxin oxidoreductase gamma subunit: M6B22_02600; 2-oxoglutarate/2-oxoacid ferredoxin oxidoreductase subunit alpha: M6B22_09870, M6B22_17575; 2-oxoglutarate/2-oxoacid ferredoxin oxidoreductase subunit beta: M6B22_09875, M6B22_17580.
2. Pyruvate => Phosphoenolpyruvate. ATP + Pyruvate + H2O <=> AMP + Phosphoenolpyruvate + Orthophosphate (R00199, EC 2.7.9.2). Catalysed by pyruvate, water dikinase: ppsA (M6B22_02510). Alternatively: ATP + Pyruvate + Orthophosphate <=> AMP + Phosphoenolpyruvate + Diphosphate (R00206, EC 2.7.9.1). Catalysed by pyruvate, orthophosphate dikinase: ppdK (M6B22_18155).
3. Phosphoenolpyruvate => Oxaloacetate. Orthophosphate + Oxaloacetate <=> H2O + Phosphoenolpyruvate + CO2 (R00345, EC 4.1.1.31). Catalysed by phosphoenolpyruvate carboxylase: ppc (M6B22_15305).
4. Oxaloacetate => (S)-Malate. (S)-Malate + NAD+ <=> Oxaloacetate + NADH + H+ (R00342, EC 1.1.1.37). Catalysed by malate dehydrogenase: M6B22_08305.
5. (S)-Malate <=> Fumarate. (S)-Malate <=> Fumarate + H2O (R01082, EC 4.2.1.2). Catalysed by fumarate hydratase, class II: M6B22_16085.
6. Fumarate <=> Succinate. Quinone + Succinate <=> Hydroquinone + Fumarate (R02164, EC 1.3.5.1). Catalysed by succinate dehydrogenase flavoprotein subunit: sdhA (M6B22_08240), M6B22_09160; succinate dehydrogenase iron-sulfur subunit: M6B22_08245, M6B22_09165; succinate dehydrogenase cytochrome b subunit: sdhC (M6B22_08230); succinate dehydrogenase membrane anchor subunit: sdhD (M6B22_08235).
7. Succinate => Succinyl-CoA. ATP + Succinate + CoA <=> ADP + Orthophosphate + Succinyl-CoA (R00405, EC 6.2.1.5). Catalysed by succinyl-CoA synthetase alpha subunit: sucD (M6B22_08350); succinyl-CoA synthetase beta subunit: sucC (M6B22_08355).
8. Succinyl-CoA => 2-Oxoglutarate. 2 Reduced ferredoxin + Succinyl-CoA + CO2 + 2 H+ <=> 2 Oxidized ferredoxin + 2-Oxoglutarate + CoA (R01197, EC 1.2.7.11, 1.2.7.3). Catalysed by 2-oxoglutarate/2-oxoacid ferredoxin oxidoreductase subunit alpha: M6B22_09870, M6B22_17575; 2-oxoglutarate/2-oxoacid ferredoxin oxidoreductase subunit beta: M6B22_09875, M6B22_17580; 2-oxoglutarate ferredoxin oxidoreductase subunit delta: M6B22_17590; 2-oxoglutarate ferredoxin oxidoreductase subunit gamma: M6B22_17570.
9. 2-Oxoglutarate => Isocitrate. Isocitrate + NADP+ <=> 2-Oxoglutarate + CO2 + NADPH + H+ (R00267, EC 1.1.1.42). Catalysed by isocitrate dehydrogenase: M6B22_08295.
10. Isocitrate => cis-Aconitate. Isocitrate <=> cis-Aconitate + H2O (R01900, EC 4.2.1.3). Catalysed by aconitate hydratase A / 2-methylisocitrate dehydratase: M6B22_00125, M6B22_14980.
11. cis-Aconitate => Citrate. Citrate <=> cis-Aconitate + H2O (R01325, EC 4.2.1.3). Catalysed by aconitate hydratase A / 2-methylisocitrate dehydratase: M6B22_00125, M6B22_14980.
12. Citrate => (3S)-Citryl-CoA. Reaction R01322.
13. (3S)-Citryl-CoA => Oxaloacetate + Acetyl-CoA. Reaction R00354.

[Further reactions]
(S)-Methylmalonyl-CoA => (R)-Methylmalonyl-CoA. (R)-Methylmalonyl-CoA <=> (S)-Methylmalonyl-CoA (R02765, EC 5.1.99.1). Catalysed by methylmalonyl-CoA/ethylmalonyl-CoA epimerase: mce (M6B22_19795).
(R)-Methylmalonyl-CoA <=> Succinyl-CoA (R00833, EC 5.4.99.2). Catalysed by methylmalonyl-CoA mutase: scpA (M6B22_08065), M6B22_08070.
L-Malyl-CoA <=> Acetyl-CoA + Glyoxylate (R00473, EC 4.1.3.24). Catalysed by malyl-CoA/(S)-citramalyl-CoA lyase: M6B22_02735.
Propanoyl-CoA => L-erythro-3-Methylmalyl-CoA. Propanoyl-CoA + Glyoxylate <=> L-erythro-3-Methylmalyl-CoA (R00934, EC 4.1.3.24). Catalysed by malyl-CoA/(S)-citramalyl-CoA lyase: M6B22_02735.
(3S)-Citramalyl-CoA <=> Acetyl-CoA + Pyruvate (R00237, EC 4.1.3.25). Catalysed by malyl-CoA/(S)-citramalyl-CoA lyase: M6B22_02735.
Acetoacetyl-CoA => Acetyl-CoA. 2 Acetyl-CoA <=> CoA + Acetoacetyl-CoA (R00238, EC 2.3.1.9). Catalysed by acetyl-CoA C-acetyltransferase: M6B22_03425, M6B22_11770, M6B22_15570, M6B22_17340, M6B22_17350, M6B22_17760, M6B22_19800, M6B22_21215.
10-Formyltetrahydrofolate => 5,10-Methenyltetrahydrofolate. 5,10-Methenyltetrahydrofolate + H2O <=> 10-Formyltetrahydrofolate + H+ (R01655, EC 3.5.4.9). Catalysed by methylenetetrahydrofolate dehydrogenase (NADP+) / methenyltetrahydrofolate cyclohydrolase: M6B22_08315.
5,10-Methenyltetrahydrofolate => 5,10-Methylenetetrahydrofolate. 5,10-Methylenetetrahydrofolate + NADP+ <=> 5,10-Methenyltetrahydrofolate + NADPH (R01220, EC 1.5.1.5). Catalysed by methylenetetrahydrofolate dehydrogenase (NADP+) / methenyltetrahydrofolate cyclohydrolase: M6B22_08315.
5,10-Methylenetetrahydrofolate => 5-Methyltetrahydrofolate. 5-Methyltetrahydrofolate + NAD+ <=> 5,10-Methylenetetrahydrofolate + NADH + H+ (R07168, EC 1.5.1.54). Catalysed by methylenetetrahydrofolate reductase (NADH): metF (M6B22_19955).
Acetyl phosphate <=> Acetate. ATP + Acetate <=> ADP + Acetyl phosphate (R00315, EC 2.7.2.1). Catalysed by acetate kinase: M6B22_02645.
Acetate => Acetyl-CoA. ATP + Acetate + CoA <=> AMP + Diphosphate + Acetyl-CoA (R00235, EC 6.2.1.1). Catalysed by acetyl-CoA synthetase: M6B22_17215, acs (M6B22_20900).
